Lipoprotein biosynthesis (diacylglyceryl transfer) in Berryella wangjianweii

Class: Protein modification. Proteins placed by automatic annotation (unreviewed entries).

Member: phosphatidylglycerol--prolipoprotein diacylglyceryl transferase (EC 2.5.1.145). Genes: lgt (HLV38_03100, A0A6M8J137)
  L-cysteinyl-[prolipoprotein] + a 1,2-diacyl-sn-glycero-3-phospho-(1'-sn-glycerol) = an S-1,2-diacyl-sn-glyceryl-L-cysteinyl-[prolipoprotein] + sn-glycerol 1-phosphate + H(+) [RHEA:56712]
